RNA biosynthesis > transcriptional regulation > transcriptional repression > LEUNIG-SEUSS repressor complex > component LUG/LUH
Zea mays, MapMan bin assignment (PLAZA 5.0)

Identifier: 15.5.51.6.1
Parent bin: RNA biosynthesis > transcriptional regulation > transcriptional repression > LEUNIG-SEUSS repressor complex

Genes assigned to this bin (6):
LOC100217300 LOC100285175 LOC100285229 LOC100383414 LOC100501624 LOC103634873
